Vesicle trafficking > post-Golgi trafficking > vesicle tethering
Punica granatum, MapMan bin assignment (PLAZA 5.0)

Identifier: 22.3.4
Parent bin: Vesicle trafficking > post-Golgi trafficking
Child terms with annotated genes: Vesicle trafficking > post-Golgi trafficking > vesicle tethering > RAB-GTPase activities (44); Vesicle trafficking > post-Golgi trafficking > vesicle tethering > Golgin-mediated tethering (7); Vesicle trafficking > post-Golgi trafficking > vesicle tethering > RAB-GTPase activation (18); Vesicle trafficking > post-Golgi trafficking > vesicle tethering > RAB-GTPase membrane association (14); Vesicle trafficking > post-Golgi trafficking > vesicle tethering > RAB5-RAB7-dependent pathway (12); Vesicle trafficking > post-Golgi trafficking > vesicle tethering > TRAPP-II complex-specific components (5); Vesicle trafficking > post-Golgi trafficking > vesicle tethering > TRAPP-III-complex-specific components (3); Vesicle trafficking > post-Golgi trafficking > vesicle tethering > GARP/EARP complexes (4); Vesicle trafficking > post-Golgi trafficking > vesicle tethering > HOPS/CORVET tethering complexes (9)

Vesicle trafficking > post-Golgi trafficking > vesicle tethering > RAB-GTPase activities (44):
PGR102G3298 PGR102G0284 PGR142G1990 PGR102G1741 PGR004G1053 PGR004G2361 PGR042G1364 PGR142G3519 PGR119G0168 PGR119G0281 PGR031G1438 PGR083G2205 PGR042G3497 PGR142G0746 PGR031G2135 PGR004G0652 PGR142G0201 PGR042G1304 PGR044G0386 PGR142G0410 PGR102G1020 PGR102G0139 PGR044G1527 PGR102G2330 PGR083G1120
PGR142G4087 PGR083G2322 PGR004G0435 PGR031G0726 PGR042G1598 PGR004G2040 PGR042G2211 PGR031G1256 PGR078G0001 PGR142G2847 PGR004G2579 PGR042G1832 PGR042G0278 PGR102G2394 PGR142G1814 PGR004G2006 PGR102G1288 PGR044G1503 PGR031G1470

Vesicle trafficking > post-Golgi trafficking > vesicle tethering > Golgin-mediated tethering (7):
PGR031G3178, PGR083G0487, PGR083G0937, PGR083G0946, PGR102G0995, PGR102G1144, PGR142G3144

Vesicle trafficking > post-Golgi trafficking > vesicle tethering > RAB-GTPase activation (18):
PGR142G4318, PGR042G0318, PGR004G2892, PGR083G2412, PGR142G3626, PGR044G2328, PGR014G0004, PGR142G2827, PGR004G1897, PGR142G3732, PGR031G3955, PGR042G2411, PGR044G1774, PGR031G2045, PGR083G2515, PGR083G1705, PGR042G0445, PGR031G0615

Vesicle trafficking > post-Golgi trafficking > vesicle tethering > RAB-GTPase membrane association (14):
PGR119G1451, PGR004G0404, PGR083G0729, PGR142G4374, PGR142G1748, PGR102G0956, PGR042G0612, PGR042G1549, PGR042G1797, PGR042G3742, PGR102G0239, PGR004G2788, PGR142G1397, PGR102G3021

Vesicle trafficking > post-Golgi trafficking > vesicle tethering > RAB5-RAB7-dependent pathway (12):
PGR004G1106, PGR031G0813, PGR042G3497, PGR044G0368, PGR102G0292, PGR102G1020, PGR102G1414, PGR102G1641, PGR119G2069, PGR119G2294, PGR142G0201, PGR142G0746

Vesicle trafficking > post-Golgi trafficking > vesicle tethering > TRAPP-II complex-specific components (5):
PGR004G2698 PGR031G0420 PGR044G0530 PGR102G2139 PGR142G2796

Vesicle trafficking > post-Golgi trafficking > vesicle tethering > TRAPP-III-complex-specific components (3):
PGR004G2411 PGR004G0690 PGR119G1871

Vesicle trafficking > post-Golgi trafficking > vesicle tethering > GARP/EARP complexes (4):
PGR031G1280, PGR042G2316, PGR102G0426, PGR119G2139

Vesicle trafficking > post-Golgi trafficking > vesicle tethering > HOPS/CORVET tethering complexes (9):
- PGR031G1055
- PGR042G1526
- PGR042G2164
- PGR083G1975
- PGR102G1149
- PGR102G3072
- PGR142G2592
- PGR142G2990
- PGR142G3494
